30146.t000101 targets
Ricinus communis, PlantRegMap

Method: promoter motif matches that lie in conserved elements or pass the FunTFBS conservation filter

Targets with a functional binding site (FunTFBS) (5):
29713.t000002, 29968.t000030, 28060.t000005, 29982.t000009, 30136.t000003

Targets with a motif in a conserved element (42):
27394.t000005, 27401.t000006, 27519.t000012, 27524.t000012, 27613.t000028, 27985.t000010, 28842.t000022, 28842.t000023, 29269.t000001, 29346.t000002, 29482.t000004, 29585.t000006, 29589.t000035, 29598.t000024, 29661.t000013, 29706.t000053, 29737.t000054, 29739.t000018, 29758.t000042, 29801.t000179, 29827.t000131, 29835.t000032, 29841.t000188, 29844.t000138, 29848.t000110,
29848.t000232, 29852.t000007, 29864.t000037, 29905.t000025, 29908.t000119, 30003.t000004, 30042.t000024, 30064.t000007, 30068.t000076, 30076.t000248, 30138.t000118, 30138.t000121, 30147.t000538, 30174.t000505, 30179.t000026, 30206.t000001, 52526.t000001
